A KEGG organism pathway
Organism: Nomia melanderi (Alkali bee) (Eukaryotes > Animals > Insects > Hymenoptera)
The steps and any description are KEGG's general ones. This genome's genes are matched to them by orthology.

## Reactions
- Phenylpyruvate <=> L-Phenylalanine. L-Phenylalanine + 2-Oxoglutarate <=> Phenylpyruvate + L-Glutamate (R00694, EC 2.6.1.1, 2.6.1.5). Catalysed by tyrosine aminotransferase: Tat (116424769); aspartate aminotransferase, cytoplasmic: Got1 (116431427); aspartate aminotransferase, mitochondrial: Got2 (116427737).
- 3-(4-Hydroxyphenyl)pyruvate <=> L-Tyrosine. L-Tyrosine + 2-Oxoglutarate <=> 3-(4-Hydroxyphenyl)pyruvate + L-Glutamate (R00734, EC 2.6.1.1, 2.6.1.5). Catalysed by tyrosine aminotransferase: Tat; aspartate aminotransferase, cytoplasmic: Got1; aspartate aminotransferase, mitochondrial: Got2.
- L-Phenylalanine => L-Tyrosine. Tetrahydrobiopterin + L-Phenylalanine + Oxygen <=> Dihydrobiopterin + L-Tyrosine + H2O (R01795, EC 1.14.16.1). Catalysed by phenylalanine-4-hydroxylase: Hn (116428925).

Name of this pathway: Phenylalanine, tyrosine and tryptophan biosynthesis - Nomia melanderi (Alkali bee)
KEGG pathway nmea00400
Class: Metabolism > Amino acid metabolism
